MapMan bin: Lipid metabolism > lipid droplet-associated activities > lipid droplet biogenesis factor (SEIPIN)
Species: Eucalyptus grandis
Database: MapMan bin assignment (PLAZA 5.0)
Identifier: 5.9.1
Parent bin: Lipid metabolism > lipid droplet-associated activities

Genes assigned to this bin (2):
- LOC104416513 (hypothetical protein)
- LOC104440861 (seipin-2)
